Clusters of the STRING functional association network
Organism: Callithrix jacchus

Mixed, incl. Ubiquitin-dependent protein catabolic process via the C-end degron rule pathway, and Regulation of lysosome organization: TMEM106B, F7I0Y0_CALJA, CCDC190, KLHDC9, KLHDC1, KLHDC2, NRK, GRN, KBTBD13, F7FHQ9_CALJA, KLHDC10, C15orf40, AGGF1, ENSCJAP00000070062, FGL2, ENSCJAP00000073191
Mixed, incl. Regulation of lysosome organization, and Ubiquitin-dependent protein catabolic process via the C-end degron rule pathway: TMEM106B, F7I0Y0_CALJA, KLHDC1, KLHDC2, GRN, KBTBD13, F7FHQ9_CALJA, C15orf40, AGGF1, ENSCJAP00000070062, ENSCJAP00000073191
Regulation of lysosome organization, and ADP/ATP carrier protein, eukaryotic type: TMEM106B, GRN, F7FHQ9_CALJA, C15orf40, ENSCJAP00000070062
Mixed, incl. Centrosome-associated C terminus, and CARMIL, C-terminal domain: ANKRD34A, CARMIL3, AMN1, FAM110B, CSPP1, FAM110C
Transmembrane protein 106, and NUT protein: TMEM106A, TMEM106C, MAP6, ENSCJAP00000069174, ENSCJAP00000077108
Mixed, incl. TP53 Regulates Transcription of Genes Involved in Cytochrome C Release, and Cardiolipin biosynthetic process: PLPP1, PRELID3A, PRELID1, REPIN1, SLC35E4, JOSD1, ANTKMT, TSR3, SLC16A14, ZNF575, CRAMP1, DAPP1, SLC7A4, SCARF2, TAMM41, HDHD5, SLC25A18, NHLRC3, PROSER1, MEDAG, KCNIP3, PTPMT1, MTCH2, F7IQT9_CALJA, GJB4, SACS, CMBL, UBE2B, PIK3AP1, PDK4, NBEAL1, TRIAP1, SERTAD4, TAZ, TMEM121B, ETFBKMT, PRELID3B, CHST2, ENSCJAP00000067777, ENSCJAP00000071697, ENSCJAP00000072381
Mostly uncharacterized, incl. DBB domain, and CECR6/TMEM121 family: PLPP1, REPIN1, SLC35E4, ANTKMT, TSR3, CRAMP1, DAPP1, SLC7A4, SCARF2, HDHD5, SLC25A18, NHLRC3, PROSER1, MEDAG, MTCH2, GJB4, SACS, PIK3AP1, NBEAL1, SERTAD4, TMEM121B, ETFBKMT, CHST2
Mostly uncharacterized, incl. DBB domain, and ceramide-1-phosphate phosphatase activity: PLPP1, REPIN1, ANTKMT, TSR3, CRAMP1, DAPP1, SLC25A18, NHLRC3, PROSER1, MEDAG, MTCH2, GJB4, PIK3AP1, ETFBKMT, CHST2
Mixed, incl. ceramide-1-phosphate phosphatase activity, and RNase L inhibitor RLI-like, possible metal-binding domain: PLPP1, REPIN1, ANTKMT, TSR3, CRAMP1, SLC25A18, MEDAG, MTCH2, GJB4, ETFBKMT
Mixed, incl. ceramide-1-phosphate phosphatase activity, and RNase L inhibitor RLI-like, possible metal-binding domain: PLPP1, ANTKMT, TSR3, CRAMP1, ETFBKMT
Mixed, incl. CECR6/TMEM121 family, and HAD-hyrolase-like: SLC35E4, SLC7A4, SCARF2, HDHD5, TMEM121B
Mixed, incl. Slowmo/Ups family, and Cardiolipin biosynthetic process: PRELID3A, PRELID1, JOSD1, SLC16A14, ZNF575, TAMM41, KCNIP3, PTPMT1, F7IQT9_CALJA, CMBL, UBE2B, PDK4, TRIAP1, TAZ, PRELID3B, ENSCJAP00000067777, ENSCJAP00000071697, ENSCJAP00000072381
Slowmo/Ups family, and DNA damage response, signal transduction by p53 class mediator resulting in cell cycle arrest: PRELID3A, F7IQT9_CALJA, TRIAP1, ENSCJAP00000067777, ENSCJAP00000072381
Mixed, incl. Josephin-1/2, and Dienelactone hydrolase: JOSD1, SLC16A14, ZNF575, KCNIP3, CMBL, UBE2B, PRELID3B
Mostly uncharacterized, incl. Putative ephrin-receptor like, and Trypsin: MTMR11, DGKB, ABCA13, CDAN1, KIAA1324, PRSS36, SLITRK6, SAMSN1, KIAA1324L, TPST1, CADM3, UBASH3A, FNDC3A, KLHL33, ZNF783, SEC14L2, DEF8, CCDC102A, KIAA1191, ZNF804B, SMIM15, TP53TG5, LOC100408534, PM20D2, PHACTR2, TRIM2, KCNV1, PSD3, PRDM15, SYPL1, TP53I11, HACE1, RRBP1, ADAT2, ENSCJAP00000075082, OR5M8, ENSCJAP00000077516
Mostly uncharacterized, incl. MafB19-like deaminase, and Synaptophysin/synaptoporin: DGKB, ABCA13, CDAN1, SLITRK6, CADM3, UBASH3A, FNDC3A, ZNF783, SMIM15, TP53TG5, PHACTR2, TRIM2, KCNV1, PRDM15, SYPL1, TP53I11, ADAT2, ENSCJAP00000075082, ENSCJAP00000077516
Mostly uncharacterized, incl. MafB19-like deaminase, and Synaptophysin/synaptoporin: DGKB, ABCA13, SLITRK6, CADM3, UBASH3A, FNDC3A, PHACTR2, TRIM2, KCNV1, SYPL1, TP53I11, ADAT2
Mixed, incl. MafB19-like deaminase, and Diacylglycerol kinase N-terminus: DGKB, ABCA13, TRIM2, KCNV1, ADAT2
Organellar large ribosomal subunit: GADD45GIP1, MRPL52, MRPL18, MRPL14, MRPL39, MRPL55, MRPL53, MRPL50, MRPL51, MRPL48
Mixed, incl. Integral membrane protein S linking to the trans Golgi network, and Zinc finger protein: CDAN1, ZNF783, SMIM15, TP53TG5, PRDM15, ENSCJAP00000075082, ENSCJAP00000077516
Mixed, incl. RNA import into mitochondrion, and Ribosomal protein L14p/L23e: MRPL52, MRPL18, MRPL14, MRPL39, MRPL55
Mostly uncharacterized, incl. Putative ephrin-receptor like, and Trypsin: MTMR11, KIAA1324, PRSS36, SAMSN1, KIAA1324L, TPST1, KLHL33, SEC14L2, DEF8, CCDC102A, KIAA1191, ZNF804B, LOC100408534, PM20D2, PSD3, HACE1, RRBP1, OR5M8
Mixed, incl. Trypsin, and Ribosome receptor lysine/proline rich: PRSS36, SAMSN1, DEF8, KIAA1191, RRBP1
Mixed, incl. Peptidyl-tyrosine sulfation, and Myotubularin-associated protein: MTMR11, KIAA1324L, TPST1, SEC14L2, ZNF804B, PSD3
Mixed, incl. RHOV GTPase cycle, and C2 DOCK-type domain: SH3RF3, NCK1, ARHGEF6, DIAPH3, INKA1, IQGAP3, RASL12, PAK3, NCK2, TIAM1, ARHGAP31, MYO9B, GIT2, IQGAP1, RHOJ, TRIO, F6TT07_CALJA, ANLN, ELMO1, GIT1, PAK4, DOCK2, F7IGQ2_CALJA, DOCK1, ELMO3, TRIP10, TNK1, DOCK4, RHOF, ELMO2, DIAPH1, RAC3, MYO9A, RHOH, ARHGAP1, IQGAP2, DOCK9, PAK5, F7F1R3_CALJA, PAK1, PAK2, RHOG, RHOQ, FMNL3, DOCK3, KALRN, GNG12, CDC42, ARHGEF7, RAC1, ENSCJAP00000069652, PAK6, ENSCJAP00000071515, TNK2, RHOV, ENSCJAP00000073331, RAC2, DOCK11, DOCK10
Mixed, incl. RHOJ GTPase cycle, and C2 DOCK-type domain: NCK1, ARHGEF6, DIAPH3, INKA1, IQGAP3, RASL12, PAK3, NCK2, TIAM1, MYO9B, GIT2, IQGAP1, RHOJ, TRIO, F6TT07_CALJA, ANLN, ELMO1, GIT1, PAK4, DOCK2, F7IGQ2_CALJA, DOCK1, ELMO3, TRIP10, DOCK4, RHOF, ELMO2, DIAPH1, RAC3, MYO9A, RHOH, ARHGAP1, IQGAP2, DOCK9, PAK5, F7F1R3_CALJA, PAK1, PAK2, RHOG, RHOQ, FMNL3, DOCK3, KALRN, GNG12, CDC42, ARHGEF7, RAC1, PAK6, ENSCJAP00000071515, RHOV, ENSCJAP00000073331, RAC2, DOCK11, DOCK10
Mixed, incl. RHOV GTPase cycle, and RasGAP C-terminus: NCK1, ARHGEF6, DIAPH3, INKA1, IQGAP3, RASL12, PAK3, NCK2, TIAM1, MYO9B, GIT2, IQGAP1, ANLN, GIT1, PAK4, F7IGQ2_CALJA, DIAPH1, RAC3, MYO9A, RHOH, ARHGAP1, IQGAP2, PAK5, F7F1R3_CALJA, PAK1, PAK2, KALRN, GNG12, CDC42, ARHGEF7, PAK6, ENSCJAP00000071515, RHOV, ENSCJAP00000073331
Mixed, incl. RHOU GTPase cycle, and Class IX myosin, motor domain: NCK1, ARHGEF6, DIAPH3, IQGAP3, PAK3, NCK2, TIAM1, MYO9B, GIT2, IQGAP1, ANLN, GIT1, DIAPH1, RAC3, MYO9A, ARHGAP1, IQGAP2, PAK5, PAK1, PAK2, CDC42, ARHGEF7, ENSCJAP00000071515, RHOV, ENSCJAP00000073331
Mixed, incl. p21 activated kinase binding domain, and RasGAP C-terminus: NCK1, ARHGEF6, IQGAP3, PAK3, NCK2, TIAM1, GIT2, IQGAP1, GIT1, RAC3, IQGAP2, PAK5, PAK1, PAK2, CDC42, ARHGEF7
Mixed, incl. Ribosomal protein S10p/S20e, and Mitochondrial ribosome binding: GADD45GIP1, MRPL53, MRPL50, MRPL51, MRPL48
betaPIX coiled coil, and GIT, Spa2 homology (SHD) domain: ARHGEF6, GIT2, GIT1, PAK2, ARHGEF7
Mixed, incl. RasGAP C-terminus, and TIAM1, CC-Ex domain: IQGAP3, TIAM1, IQGAP1, RAC3, IQGAP2, PAK1, CDC42
Mixed, incl. Class IX myosin, motor domain, and Skeletal muscle satellite cell migration: MYO9B, MYO9A, ARHGAP1, ENSCJAP00000071515, RHOV, ENSCJAP00000073331
Mixed, incl. Negative regulation of growth hormone secretion, and RHO protein GDP dissociation inhibitor: RASL12, F7IGQ2_CALJA, RHOH, F7F1R3_CALJA, KALRN
C2 DOCK-type domain, and ELMO, armadillo-like helical domain: RHOJ, TRIO, F6TT07_CALJA, ELMO1, DOCK2, DOCK1, ELMO3, DOCK4, RHOF, ELMO2, DOCK9, RHOG, DOCK3, RAC1, RAC2, DOCK11, DOCK10
Dedicator of cytokinesis, N-terminal domain, and ELMO, armadillo-like helical domain: TRIO, F6TT07_CALJA, ELMO1, DOCK2, DOCK1, ELMO3, DOCK4, ELMO2, RHOG, DOCK3, RAC1
ELMO, armadillo-like helical domain, and DOCK N-terminus: DOCK1, ELMO3, DOCK4, ELMO2, RHOG
Dedicator of cytokinesis D, C2 domain, and Rho (Ras homology) subfamily of Ras-like small GTPases: RHOJ, RHOF, DOCK9, RAC2, DOCK11, DOCK10
Mixed, incl. Mig-6 domain, and SH3RF1/SH3RF3, fourth SH3 domain: SH3RF3, ARHGAP31, TNK1, ENSCJAP00000069652, TNK2
Serine/threonine-protein kinase N, first HR1 domain, and Septin ring organization: PKN1, PKN3, PKN2, RHOC, RTKN
